# Basal transcription factors - Wolffia australiana
KEGG pathway wau03022
Organism: Wolffia australiana (Eukaryotes > Plants > Monocots > Alismatales)
Projected from a reference pathway through KEGG orthologs, so not all of it need apply to this organism.
Only part of this genome's gene assignments is listed here.
Class: Genetic Information Processing > Transcription

Genes
  LOC144702733 (144702733): transcription initiation factor TFIID TATA-box-binding protein [K03120]
  LOC144707776 (144707776): transcription initiation factor TFIID TATA-box-binding protein [K03120]
  TAF5 (144712804): transcription initiation factor TFIID subunit 5 [K03130]
  GTF2H2 (144711676): transcription initiation factor TFIIH subunit 2 [K03142]
